Organism: Aaosphaeria arxii CBS 175.79. Proteins placed by automatic annotation (unreviewed entries).

Member: glutamate synthase (NADH) (EC 1.4.1.14). Genes: BU24DRAFT_206070 (A0A6A5XWH7)
  2 L-glutamate + NAD(+) = L-glutamine + 2-oxoglutarate + NADH + H(+) [RHEA:13753]

Pathway: nitrogen metabolism (energy metabolism) in Aaosphaeria arxii CBS 175.79.
